EMBL GEMs Ventosimonas gracilis CV58: Sulfur metabolism
Organism: Ventosimonas gracilis CV58
4 reactions and 2 genes.
The model file names no subsystems; reactions are grouped by the subsystem or pathway that their identifiers have in BiGG, VMH, KEGG or MetaCyc, so a group may be only a fragment of its pathway.

1. Metanesulfonate reductase  NADPH2, EC 1.8.2.2
   3 H2O + 3 Nicotinamide adenine dinucleotide phosphate + Methanethiol <=> 4 H+ + Methanesulfonate + 3 Nicotinamide adenine dinucleotide phosphate - reduced  (cytosol)

2. Sulfite reductase (menaquinol) periplasmic
   3 Menaquinol 8 [cytosol] + 2 H+ [periplasm] + Sulfite [periplasm] => 3 Menaquinone 8 [cytosol] + 3 H2O [periplasm] + Hydrogen sulfide [periplasm]

3. Thiosulfate Reductase, EC 2.8.1.3
   2 Reduced glutathione + Thiosulfate <=> Oxidized glutathione + Hydrogen sulfide + Sulfite  (cytosol)

4. Sulfite reductase (NADPH2), EC 1.8.1.2
   5 H+ + 3 Nicotinamide adenine dinucleotide phosphate - reduced + Sulfite => 3 H2O + Hydrogen sulfide + 3 Nicotinamide adenine dinucleotide phosphate  (cytosol)
   Genes: WP_068387108.1 and WP_068390389.1